CDP-diacylglycerol biosynthesis in Dyella telluris

Class: Phospholipid metabolism. Proteins placed by automatic annotation (unreviewed entries).

Sub-pathway: CDP-diacylglycerol from sn-glycerol 3-phosphate
Step 1 of 3: glycerol-3-phosphate 1-O-acyltransferase (EC 2.3.1.15). Genes: plsB (H8F01_11135, A0A7G8QA04)
  sn-glycerol 3-phosphate + an acyl-CoA = a 1-acyl-sn-glycero-3-phosphate + CoA [RHEA:15325]
Step 3 of 3: phosphatidate cytidylyltransferase (EC 2.7.7.41). Genes: H8F01_04560 (A0A7G8Q6L4)
  a 1,2-diacyl-sn-glycero-3-phosphate + CTP + H(+) = a CDP-1,2-diacyl-sn-glycerol + diphosphate [RHEA:16229]
